Organism: Beta vulgaris
Source: MapMan bin assignment (PLAZA 5.0)

Genes assigned to this bin (1):
- EL10Ac2g02625

MapMan bin: Redox homeostasis > enzymatic reactive oxygen scavenging > superoxide dismutase activities > manganese superoxide dismutase (MSD)
Identifier: 10.2.1.2
Parent bin: Redox homeostasis > enzymatic reactive oxygen scavenging > superoxide dismutase activities
